Oxidative phosphorylation - Hemitrygon akajei (red stingray)
KEGG pathway haka00190
Organism: Hemitrygon akajei (red stingray) (Eukaryotes > Animals > other Vertebrates > Cartilaginous fishes)
Genes are placed on KEGG's reference pathway by orthology. The organism may not use every step.
Class: Metabolism > Energy metabolism

Reactions:
  Succinate + Quinone => Fumarate + Hydroquinone. Quinone + Succinate <=> Hydroquinone + Fumarate (R02164, EC 1.3.5.1). Catalysed by succinate dehydrogenase (ubiquinone) flavoprotein subunit: sdha (140717095); succinate dehydrogenase (ubiquinone) iron-sulfur subunit: sdhb (140718285); succinate dehydrogenase (ubiquinone) cytochrome b560 subunit: sdhc (140717442); succinate dehydrogenase (ubiquinone) membrane anchor subunit: sdhdb (140716889).
  Ubiquinone + NADH + H+ => Ubiquinol + NAD+. Ubiquinone + NADH + H+ + 4 H+ <=> Ubiquinol + NAD+ + 4 H+ (R11945, EC 7.1.1.2). Catalysed by NADH-ubiquinone oxidoreductase chain 1: ND1 (15333378); NADH-ubiquinone oxidoreductase chain 3: ND3 (15333372); NADH-ubiquinone oxidoreductase chain 4: ND4 (15333374); NADH-ubiquinone oxidoreductase chain 4L: ND4L (15333373); NADH-ubiquinone oxidoreductase chain 5: ND5 (15333375); NADH-ubiquinone oxidoreductase chain 6: ND6 (15333376); NADH dehydrogenase (ubiquinone) Fe-S protein 1: ndufs1 (140728181); NADH dehydrogenase (ubiquinone) Fe-S protein 2: ndufs2 (140717409); NADH dehydrogenase (ubiquinone) Fe-S protein 3: ndufs3 (140729642); NADH dehydrogenase (ubiquinone) Fe-S protein 7: ndufs7 (140739803); NADH dehydrogenase (ubiquinone) flavoprotein 2: ndufv2 (140728522).
  Ubiquinone + Succinate <=> Ubiquinol + Fumarate (R13223, EC 1.3.5.1). Catalysed by succinate dehydrogenase (ubiquinone) flavoprotein subunit: sdha; succinate dehydrogenase (ubiquinone) iron-sulfur subunit: sdhb.

Other genes on the map:
  uqcrfs1 (140740683): ubiquinol-cytochrome c reductase iron-sulfur subunit [K00411; EC 7.1.1.8]
  CYTB (15333377): ubiquinol-cytochrome c reductase cytochrome b subunit [K00412]
  cyc1 (140736295): ubiquinol-cytochrome c reductase cytochrome c1 subunit [K00413]
  140741684: ubiquinol-cytochrome c reductase core subunit 1 [K00414]
  uqcrc2b (140735267): ubiquinol-cytochrome c reductase core subunit 2 [K00415]
  uqcrh (140736857): ubiquinol-cytochrome c reductase subunit 6 [K00416]
  140739184: ubiquinol-cytochrome c reductase subunit 8 [K00418]
  uqcr10 (140738320): ubiquinol-cytochrome c reductase subunit 9 [K00419]
  140732776: cytochrome b-c1 complex subunit 10-like [K00420]
  140732884: H+/K+-exchanging ATPase subunit alpha [K01542; EC 7.2.2.19]
  140727985: H+/K+-exchanging ATPase subunit beta [K01543; EC 7.2.2.19]
  ATP8 (15333369): F-type H+-transporting ATPase subunit 8 [K02125]
  ATP6 (15333370): F-type H+-transporting ATPase subunit a [K02126]
  atp5pb (140717365): F-type H+-transporting ATPase subunit b [K02127]
  140728445: F-type H+-transporting ATPase subunit c [K02128]
  140741267: F-type H+-transporting ATPase subunit c [K02128]
  atp5mc1 (140741516): F-type H+-transporting ATPase subunit c [K02128]
  140726338: F-type H+-transporting ATPase subunit e [K02129]
  140719357: F-type H+-transporting ATPase subunit f [K02130]
  atp5mf (140735093): F-type H+-transporting ATPase subunit f [K02130]
  atp5pf (140727492): F-type H+-transporting ATPase subunit 6 [K02131]
  atp5f1a (140726217): F-type H+-transporting ATPase subunit alpha [K02132]
  atp5f1b (140728575): F-type H+-transporting ATPase subunit beta [K02133; EC 7.1.2.2]
  atp5f1d (140739766): F-type H+-transporting ATPase subunit delta [K02134]
  atp5f1e (140735923): F-type H+-transporting ATPase subunit epsilon [K02135]
  atp5f1c (140738753): F-type H+-transporting ATPase subunit gamma [K02136]
  atp5po (140727503): F-type H+-transporting ATPase subunit O [K02137]
  atp5pd (140714981): F-type H+-transporting ATPase subunit d [K02138]
  atp5mg (140716901): F-type H+-transporting ATPase subunit g [K02140]
  atp6v1h (140726265): V-type H+-transporting ATPase subunit H [K02144]
  atp6v1ab (140716288): V-type H+-transporting ATPase subunit A [K02145; EC 7.1.2.2]
  atp6v1b2a (140715507): V-type H+-transporting ATPase subunit B [K02147]
  140733625: V-type H+-transporting ATPase subunit B [K02147]
  atp6v1c1a (140730589): V-type H+-transporting ATPase subunit C [K02148]
  140733501: V-type H+-transporting ATPase subunit C [K02148]
  atp6v1d (140725125): V-type H+-transporting ATPase subunit D [K02149]
  atp6v1e1b (140734829): V-type H+-transporting ATPase subunit E [K02150]
  atp6v1f (140738825): V-type H+-transporting ATPase subunit F [K02151]
  140720127: V-type H+-transporting ATPase subunit G [K02152]
  atp6v1g1 (140731130): V-type H+-transporting ATPase subunit G [K02152]
  140737200: V-type H+-transporting ATPase subunit G [K02152]
  140715199: V-type H+-transporting ATPase subunit e [K02153]
  atp6v0e1 (140739418): V-type H+-transporting ATPase subunit e [K02153]
  atp6v0cb (140735248): V-type H+-transporting ATPase 16kDa proteolipid subunit [K02155]
  COX1 (15333367): cytochrome c oxidase subunit 1 [K02256; EC 7.1.1.9]
  cox10 (140714592): heme o synthase [K02257; EC 2.5.1.141]
  cox11 (140734351): cytochrome c oxidase assembly protein subunit 11 [K02258]
  cox15 (140715168): heme a synthase [K02259; EC 1.17.99.9]
  cox17 (140727691): cytochrome c oxidase assembly protein subunit 17 [K02260]
  COX3 (15333371): cytochrome c oxidase subunit 3 [K02262]
  140735940: cytochrome c oxidase subunit 4 [K02263]
  cox4i1 (140740825): cytochrome c oxidase subunit 4 [K02263]
  140714314: cytochrome c oxidase subunit 5a [K02264]
  140733315: cytochrome c oxidase subunit 5b [K02265]
  140738252: cytochrome c oxidase subunit 6a [K02266]
  140716050: cytochrome c oxidase subunit 6B1-like [K02267]
  140735597: cytochrome c oxidase subunit 6B1-like [K02267]
  cox6c (140730736): cytochrome c oxidase subunit 6c [K02268]
  cox7a1 (140716567): cytochrome c oxidase subunit 7a [K02270]
  cox7a2l (140730393): cytochrome c oxidase subunit 7a [K02270]
  140730670: cytochrome c oxidase subunit 7a [K02270]
  cox7b (140734260): cytochrome c oxidase subunit 7b [K02271]
  cox7c (140742094): cytochrome c oxidase subunit 7c [K02272]
  atp6v0b (140736894): V-type H+-transporting ATPase 21kDa proteolipid subunit [K03661]
  atp6ap1a (140716022): V-type H+-transporting ATPase S1 subunit [K03662]
  140734726: V-type H+-transporting ATPase S1 subunit [K03662]
  atp6ap1la (140741823): V-type H+-transporting ATPase S1 subunit [K03662]
  ndufs4 (140737771): NADH dehydrogenase (ubiquinone) Fe-S protein 4 [K03937]
  ndufs5 (140719734): NADH dehydrogenase (ubiquinone) Fe-S protein 5 [K03938]
  ndufs6 (140713805): NADH dehydrogenase (ubiquinone) Fe-S protein 6 [K03939]
  ndufa1 (140734201): NADH dehydrogenase (ubiquinone) 1 alpha subcomplex subunit 1 [K03945]
  ndufa2 (140739278): NADH dehydrogenase (ubiquinone) 1 alpha subcomplex subunit 2 [K03946]
  ndufa3 (140741089): NADH dehydrogenase (ubiquinone) 1 alpha subcomplex subunit 3 [K03947]
  140732047: NADH dehydrogenase (ubiquinone) 1 alpha subcomplex subunit 4 [K03948]
  140741251: NADH dehydrogenase (ubiquinone) 1 alpha subcomplex subunit 4 [K03948]
  coxfa4a (140741471): NADH dehydrogenase (ubiquinone) 1 alpha subcomplex subunit 4 [K03948]
  ndufa5 (140734727): NADH dehydrogenase (ubiquinone) 1 alpha subcomplex subunit 5 [K03949]
  ndufa6 (140719433): NADH dehydrogenase (ubiquinone) 1 alpha subcomplex subunit 6 [K03950]
  ndufa7 (140739926): NADH dehydrogenase (ubiquinone) 1 alpha subcomplex subunit 7 [K03951]
  ndufa8 (140731150): NADH dehydrogenase (ubiquinone) 1 alpha subcomplex subunit 8 [K03952]
  ndufa9a (140738685): NADH dehydrogenase (ubiquinone) 1 alpha subcomplex subunit 9 [K03953]
  ndufa10 (140728255): NADH dehydrogenase (ubiquinone) 1 alpha subcomplex subunit 10 [K03954]
  140735640: NADH dehydrogenase (ubiquinone) 1 alpha/beta subcomplex 1, acyl-carrier protein [K03955]
  ndufa11 (140739920): NADH dehydrogenase (ubiquinone) 1 alpha subcomplex subunit 11 [K03956]
  ndufb2 (140734803): NADH dehydrogenase (ubiquinone) 1 beta subcomplex subunit 2 [K03958]
  ndufb3 (140728226): NADH dehydrogenase (ubiquinone) 1 beta subcomplex subunit 3 [K03959]
  ndufb4 (140727703): NADH dehydrogenase (ubiquinone) 1 beta subcomplex subunit 4 [K03960]
  ndufb5 (140725539): NADH dehydrogenase (ubiquinone) 1 beta subcomplex subunit 5 [K03961]
  ndufb6 (140729134): NADH dehydrogenase (ubiquinone) 1 beta subcomplex subunit 6 [K03962]
  ndufb7 (140740201): NADH dehydrogenase (ubiquinone) 1 beta subcomplex subunit 7 [K03963]
  ndufb8 (140714230): NADH dehydrogenase (ubiquinone) 1 beta subcomplex subunit 8 [K03964]
  ndufb9 (140731216): NADH dehydrogenase (ubiquinone) 1 beta subcomplex subunit 9 [K03965]
  ndufb10 (140735540): NADH dehydrogenase (ubiquinone) 1 beta subcomplex subunit 10 [K03966]
  ndufc1 (140726390): NADH dehydrogenase (ubiquinone) 1 subunit C1 [K03967]
  ndufc2 (140726978): NADH dehydrogenase (ubiquinone) 1 subunit C2 [K03968]
  ndufb11 (140716054): NADH dehydrogenase (ubiquinone) 1 beta subcomplex subunit 11 [K11351]
  ndufa12 (140738557): NADH dehydrogenase (ubiquinone) 1 alpha subcomplex subunit 12 [K11352]
  ndufa13 (140739706): NADH dehydrogenase (ubiquinone) 1 alpha subcomplex subunit 13 [K11353]

Modules complete in this genome:
  NADH dehydrogenase (ubiquinone) 1 alpha subcomplex (M00146)
  Succinate dehydrogenase (ubiquinone) (M00148)
  Cytochrome bc1 complex respiratory unit (M00151)
  F-type ATPase, eukaryotes (M00158)
  V-type ATPase, eukaryotes (M00160)
